NAD(+) biosynthesis in Anhinga rufa

Class: Cofactor biosynthesis. Proteins placed by automatic annotation (unreviewed entries).

Sub-pathway: nicotinate D-ribonucleotide from nicotinate
Step 1 of 1: nicotinate phosphoribosyltransferase (EC 6.3.4.21). Genes: Naprt (ANHRUF_R02025, A0A7L3GLQ6)
  5-phospho-alpha-D-ribose 1-diphosphate + nicotinate + ATP + H2O = nicotinate beta-D-ribonucleotide + ADP + phosphate + diphosphate [RHEA:36163]

Sub-pathway: deamido-NAD(+) from nicotinate D-ribonucleotide
Step 1 of 1: nicotinate-nucleotide adenylyltransferase (EC 2.7.7.18); nicotinamide-nucleotide adenylyltransferase (EC 2.7.7.1). Genes: Nmnat3 (ANHRUF_R02350, A0A7L3GD05), Nmnat1 (ANHRUF_R01447, A0A7L3GFH6)
  nicotinate beta-D-ribonucleotide + ATP + H(+) = deamido-NAD(+) + diphosphate [RHEA:22860]
  beta-nicotinamide D-ribonucleotide + ATP + H(+) = diphosphate + NAD(+) [RHEA:21360]
